Organism: Oryza glaberrima

Inferred computationally, by protein orthology, from the curated rice pathway; names of forms and residue numbers follow that pathway's proteins.

Steps:

1. Glutathione-disulfide reductase
Inputs: GSSG + NADPH + H+
Outputs: 2 GSH + NADP+
Compartment: cytosol
Catalyst: Glutathione-disulfide reductase., glutathione-disulfide reductase (NADPH) activity (EC 1.8.1.7)
Where:
  GSSG = glutathione disulfide(2-)
  GSH = glutathionate(1-)
  Glutathione-disulfide reductase. = any of LOC127763344, LOC127768307
Follows, from another pathway: glutathione peroxidase
Leads on, in another pathway, to: glutathione peroxidase

Members (2): LOC127763344, LOC127768307

Pathway: Glutathione redox reactions II
Plant Reactome R-OGL-1119298

Part of: Cofactor biosyntheses